4-hydroxyphenylacetate degradation in Marinobacterium lutimaris

Class: Aromatic compound metabolism. Proteins placed by automatic annotation (unreviewed entries).

Other members. Genes: SAMN05444390_101236 (A0A1H5U1L0)
